Tyrosine, Tryptophan, and Phenylalanine Metabolism in Amorphus coralli DSM 19760
Subsystem of EMBL GEMs Amorphus coralli DSM 19760, a genome-scale metabolic model of Amorphus coralli DSM 19760. It holds 20 reactions and 27 genes.
The model file names no subsystems; reactions are grouped by the subsystem or pathway that their identifiers have in BiGG, VMH, KEGG or MetaCyc, so a group may be only a fragment of its pathway.

1. 3-deoxy-D-arabino-heptulosonate 7-phosphate synthetase, EC 2.5.1.54
   D-Erythrose 4-phosphate + H2O + Phosphoenolpyruvate → 2-Dehydro-3-deoxy-D-arabino-heptonate 7-phosphate + Phosphate  (cytosol)
   Genes: WP_018697799.1

2. 3-dehydroquinate synthase, EC 4.2.3.4
   2-Dehydro-3-deoxy-D-arabino-heptonate 7-phosphate → 3-Dehydroquinate + Phosphate  (cytosol)
   Genes: WP_018699193.1

3. 3-dehydroquinate dehydratase, irreversible, EC 4.2.1.10
   3-Dehydroquinate → 3-Dehydroshikimate + H2O  (cytosol)
   Genes: WP_018698315.1

4. Shikimate dehydrogenase, EC 1.1.1.282
   3-Dehydroshikimate + H+ + Nicotinamide adenine dinucleotide phosphate - reduced ⇌ Nicotinamide adenine dinucleotide phosphate + Shikimate  (cytosol)
   Genes: WP_018697971.1 or WP_018701023.1

5. Shikimate kinase, EC 2.7.1.71
   ATP + Shikimate → ADP + H+ + Shikimate 5-phosphate  (cytosol)
   Genes: WP_018699194.1 or WP_083923607.1

6. 3-phosphoshikimate 1-carboxyvinyltransferase, EC 2.5.1.19
   Phosphoenolpyruvate + Shikimate 5-phosphate ⇌ 5-O-(1-Carboxyvinyl)-3-phosphoshikimate + Phosphate  (cytosol)
   Genes: WP_026319199.1

7. Chorismate synthase, EC 4.2.3.5
   5-O-(1-Carboxyvinyl)-3-phosphoshikimate → Chorismate + Phosphate  (cytosol)
   Genes: WP_018698001.1

8. Anthranilate synthase, EC 4.1.3.27
   Chorismate + L-Glutamine → Anthranilate + L-Glutamate + H+ + Pyruvate  (cytosol)
   Genes: WP_018698934.1 or WP_051089752.1

9. Anthranilate phosphoribosyltransferase, EC 2.4.2.18
   Anthranilate + 5-Phospho-alpha-D-ribose 1-diphosphate → Diphosphate + N-(5-Phospho-D-ribosyl)anthranilate  (cytosol)
   Genes: WP_018698360.1

10. Phosphoribosylanthranilate isomerase (irreversible), EC 5.3.1.24
   N-(5-Phospho-D-ribosyl)anthranilate → 1-(2-Carboxyphenylamino)-1-deoxy-D-ribulose 5-phosphate  (cytosol)
   Genes: WP_018699373.1

11. Indole-3-glycerol-phosphate synthase, EC 4.1.1.48
   1-(2-Carboxyphenylamino)-1-deoxy-D-ribulose 5-phosphate + H+ → C'-(3-Indolyl)-glycerol 3-phosphate + CO2 + H2O  (cytosol)
   Genes: WP_018698361.1

12. Tryptophan synthase (indoleglycerol phosphate), EC 4.2.1.20
   C'-(3-Indolyl)-glycerol 3-phosphate + L-Serine → Glyceraldehyde 3-phosphate + H2O + L-Tryptophan  (cytosol)
   Genes: WP_018699371.1 and WP_018699372.1

13. Tryptophan synthase (indoleglycerol phosphate), EC 4.2.1.20
   C'-(3-Indolyl)-glycerol 3-phosphate → Glyceraldehyde 3-phosphate + Indole  (cytosol)
   Genes: WP_018699371.1

14. Tryptophan synthase (indole), EC 4.2.1.20
   Indole + L-Serine → H2O + L-Tryptophan  (cytosol)
   Genes: WP_018699372.1

15. Phenylalanine transaminase, EC 2.6.1.9
   2-Oxoglutarate + L-Phenylalanine ⇌ L-Glutamate + Phenylpyruvate  (cytosol)
   Genes: WP_018698575.1 or WP_018699080.1 or WP_018699227.1 or WP_018699438.1 or WP_018699531.1 or WP_018700656.1 or WP_018701007.1 or WP_026319185.1

16. Tyrosine transaminase, EC 2.6.1.1, 2.6.1.5, 2.6.1.57
   2-Oxoglutarate + L-Tyrosine ⇌ 3-(4-Hydroxyphenyl)pyruvate + L-Glutamate  (cytosol)
   Genes: WP_018699080.1 or WP_018699227.1 or WP_018700656.1 or WP_018701007.1 or WP_026319185.1

17. Chorismate mutase, EC 5.4.99.5
   Chorismate → Prephenate  (cytosol)
   Genes: WP_083923402.1

18. Prephenate dehydrogenase, EC 1.3.1.12
   Nicotinamide adenine dinucleotide + Prephenate → 3-(4-Hydroxyphenyl)pyruvate + CO2 + Nicotinamide adenine dinucleotide - reduced  (cytosol)
   Genes: WP_018699081.1 or WP_026319199.1

19. Prephenate dehydratase, EC 4.2.1.91
   H+ + Prephenate → CO2 + H2O + Phenylpyruvate  (cytosol)
   Genes: WP_018700058.1 or WP_083923402.1

20. Indole 3 pyruvate decarboxylase, EC 4.1.1.74
   H+ + Indolepyruvate ⇌ CO2 + Indole 3 acetaldehyde  (cytosol)